Protein modification > protein repair > protein-L-isoaspartate methyltransferase
Ostreococcus lucimarinus, MapMan bin assignment (Mercator4 X4, Ensembl Plants 39)

Identifier: 18.15.1
Parent bin: Protein modification > protein repair

Genes assigned to this bin (1):
- OSTLU_42710 (hypothetical protein)
